MapMan bin: Multi-process regulation
Species: Calamus simplicifolius
Database: MapMan bin assignment (PLAZA 5.0)
Identifier: 27
Child terms with annotated genes: Multi-process regulation > circadian clock system (44); Multi-process regulation > TOR (Target Of Rapamycin) signalling (13); Multi-process regulation > UPR (Unfolded Protein Response) signalling (46); Multi-process regulation > RAM (Regulation of Ace2 and Morphogenesis) signalling (14); Multi-process regulation > ppGpp (hyperphosphorylated guanylate) signalling (5); Multi-process regulation > Programmed Cell Death (PCD) system (38); Multi-process regulation > SnRK1-kinase regulatory system (50); Multi-process regulation > Rop-GTPase regulatory system (85); Multi-process regulation > phosphatidylinositol and inositol phosphate system (109); Multi-process regulation > pyrophosphate homeostasis (20); Multi-process regulation > calcium-dependent signalling (155); Multi-process regulation > PEB protein-dependent signalling (16); Multi-process regulation > G-protein-dependent signalling (18)

Multi-process regulation > circadian clock system (44):
CALSI_Maker00009445, CALSI_Maker00025332, CALSI_Maker00045525, CALSI_Maker00022440, CALSI_Maker00030344, CALSI_Maker00014219, CALSI_Maker00050943, CALSI_Maker00048507, CALSI_Maker00007422, CALSI_Maker00046586, CALSI_Maker00016516, CALSI_Maker00035575, CALSI_Maker00027547, CALSI_Maker00019254, CALSI_Maker00022386, CALSI_Maker00007336, CALSI_Maker00047524, CALSI_Maker00019239, CALSI_Maker00013541, CALSI_Maker00028157, CALSI_Maker00027057, CALSI_Maker00024166, CALSI_Maker00019981, CALSI_Maker00006110, CALSI_Maker00021420,
CALSI_Maker00035585, CALSI_Maker00004712, CALSI_Maker00030428, CALSI_Maker00016801, CALSI_Maker00009653, CALSI_Maker00001537, CALSI_Maker00035091, CALSI_Maker00040394, CALSI_Maker00017471, CALSI_Maker00007601, CALSI_Maker00009520, CALSI_Maker00010971, CALSI_Maker00015150, CALSI_Maker00025334, CALSI_Maker00002833, CALSI_Maker00023410, CALSI_Maker00000229, CALSI_Maker00018463, CALSI_Maker00011871

Multi-process regulation > TOR (Target Of Rapamycin) signalling (13):
CALSI_Maker00004933, CALSI_Maker00005220, CALSI_Maker00011685, CALSI_Maker00022455, CALSI_Maker00026596, CALSI_Maker00029612, CALSI_Maker00034398, CALSI_Maker00039262, CALSI_Maker00039657, CALSI_Maker00044339, CALSI_Maker00045259, CALSI_Maker00047772, CALSI_Maker00049768

Multi-process regulation > UPR (Unfolded Protein Response) signalling (46):
CALSI_Maker00048461, CALSI_Maker00034721, CALSI_Maker00042013, CALSI_Maker00046335, CALSI_Maker00009810, CALSI_Maker00011909, CALSI_Maker00050929, CALSI_Maker00023761, CALSI_Maker00000026, CALSI_Maker00010729, CALSI_Maker00020057, CALSI_Maker00021068, CALSI_Maker00013152, CALSI_Maker00041682, CALSI_Maker00032179, CALSI_Maker00000780, CALSI_Maker00020942, CALSI_Maker00039712, CALSI_Maker00037645, CALSI_Maker00023771, CALSI_Maker00013477, CALSI_Maker00023786, CALSI_Maker00037724, CALSI_Maker00023806, CALSI_Maker00013266,
CALSI_Maker00005284, CALSI_Maker00011258, CALSI_Maker00023783, CALSI_Maker00002824, CALSI_Maker00017823, CALSI_Maker00023778, CALSI_Maker00022914, CALSI_Maker00005694, CALSI_Maker00045880, CALSI_Maker00024780, CALSI_Maker00039383, CALSI_Maker00040901, CALSI_Maker00005695, CALSI_Maker00037266, CALSI_Maker00013480, CALSI_Maker00040898, CALSI_Maker00049098, CALSI_Maker00044844, CALSI_Maker00005279, CALSI_Maker00021377, CALSI_Maker00023766

Multi-process regulation > RAM (Regulation of Ace2 and Morphogenesis) signalling (14):
CALSI_Maker00005909 CALSI_Maker00007066 CALSI_Maker00007743 CALSI_Maker00013053 CALSI_Maker00014178 CALSI_Maker00017690 CALSI_Maker00025209 CALSI_Maker00027842 CALSI_Maker00028351 CALSI_Maker00029492 CALSI_Maker00035069 CALSI_Maker00038279 CALSI_Maker00045029 CALSI_Maker00047741

Multi-process regulation > ppGpp (hyperphosphorylated guanylate) signalling (5):
CALSI_Maker00009193, CALSI_Maker00011648, CALSI_Maker00015252, CALSI_Maker00026012, CALSI_Maker00040190

Multi-process regulation > Programmed Cell Death (PCD) system (38):
CALSI_Maker00000925, CALSI_Maker00001425, CALSI_Maker00003686, CALSI_Maker00005915, CALSI_Maker00005916, CALSI_Maker00007300, CALSI_Maker00007428, CALSI_Maker00010814, CALSI_Maker00013234, CALSI_Maker00014697, CALSI_Maker00015570, CALSI_Maker00017153, CALSI_Maker00018612, CALSI_Maker00018896, CALSI_Maker00022083, CALSI_Maker00022269, CALSI_Maker00022447, CALSI_Maker00022822, CALSI_Maker00027029, CALSI_Maker00027336, CALSI_Maker00027496, CALSI_Maker00032078, CALSI_Maker00032349, CALSI_Maker00032403, CALSI_Maker00034093,
CALSI_Maker00035651, CALSI_Maker00037341, CALSI_Maker00037758, CALSI_Maker00037835, CALSI_Maker00038833, CALSI_Maker00039003, CALSI_Maker00039848, CALSI_Maker00039935, CALSI_Maker00042369, CALSI_Maker00043539, CALSI_Maker00044033, CALSI_Maker00046752, CALSI_Maker00051123

Multi-process regulation > SnRK1-kinase regulatory system (50):
CALSI_Maker00048421, CALSI_Maker00007147, CALSI_Maker00039966, CALSI_Maker00028811, CALSI_Maker00028551, CALSI_Maker00027099, CALSI_Maker00015777, CALSI_Maker00012677, CALSI_Maker00046555, CALSI_Maker00012672, CALSI_Maker00019897, CALSI_Maker00030120, CALSI_Maker00022676, CALSI_Maker00006069, CALSI_Maker00021137, CALSI_Maker00028814, CALSI_Maker00049161, CALSI_Maker00009123, CALSI_Maker00044817, CALSI_Maker00028754, CALSI_Maker00046975, CALSI_Maker00020903, CALSI_Maker00015963, CALSI_Maker00037831, CALSI_Maker00047341,
CALSI_Maker00020972, CALSI_Maker00030258, CALSI_Maker00023763, CALSI_Maker00015082, CALSI_Maker00034214, CALSI_Maker00002058, CALSI_Maker00024431, CALSI_Maker00030026, CALSI_Maker00041538, CALSI_Maker00025636, CALSI_Maker00016109, CALSI_Maker00020167, CALSI_Maker00001709, CALSI_Maker00046983, CALSI_Maker00016241, CALSI_Maker00042422, CALSI_Maker00008822, CALSI_Maker00030004, CALSI_Maker00021127, CALSI_Maker00000708, CALSI_Maker00017329, CALSI_Maker00051182, CALSI_Maker00039250, CALSI_Maker00027576, CALSI_Maker00045214

Multi-process regulation > Rop-GTPase regulatory system (85):
CALSI_Maker00000380, CALSI_Maker00000859, CALSI_Maker00002371, CALSI_Maker00003042, CALSI_Maker00003728, CALSI_Maker00004176, CALSI_Maker00004179, CALSI_Maker00004378, CALSI_Maker00004799, CALSI_Maker00005346, CALSI_Maker00006302, CALSI_Maker00006490, CALSI_Maker00006820, CALSI_Maker00007406, CALSI_Maker00007413, CALSI_Maker00008084, CALSI_Maker00008734, CALSI_Maker00009716, CALSI_Maker00009902, CALSI_Maker00011343, CALSI_Maker00011868, CALSI_Maker00012354, CALSI_Maker00012683, CALSI_Maker00013037, CALSI_Maker00015879,
CALSI_Maker00015932, CALSI_Maker00015935, CALSI_Maker00016273, CALSI_Maker00016432, CALSI_Maker00016506, CALSI_Maker00017204, CALSI_Maker00018005, CALSI_Maker00018919, CALSI_Maker00020858, CALSI_Maker00023288, CALSI_Maker00024950, CALSI_Maker00025232, CALSI_Maker00026252, CALSI_Maker00026498, CALSI_Maker00026534, CALSI_Maker00026610, CALSI_Maker00026801, CALSI_Maker00027182, CALSI_Maker00027296, CALSI_Maker00027601, CALSI_Maker00028119, CALSI_Maker00028860, CALSI_Maker00029041, CALSI_Maker00030621, CALSI_Maker00030820,
CALSI_Maker00031562, CALSI_Maker00032667, CALSI_Maker00033344, CALSI_Maker00033390, CALSI_Maker00033866, CALSI_Maker00033990, CALSI_Maker00034037, CALSI_Maker00034662, CALSI_Maker00035491, CALSI_Maker00035584, CALSI_Maker00035752, CALSI_Maker00036094, CALSI_Maker00036232, CALSI_Maker00039258, CALSI_Maker00039470, CALSI_Maker00039660, CALSI_Maker00039890, CALSI_Maker00040953, CALSI_Maker00041088, CALSI_Maker00041635, CALSI_Maker00042738, CALSI_Maker00043004, CALSI_Maker00043346, CALSI_Maker00043440, CALSI_Maker00043517,
CALSI_Maker00043776, CALSI_Maker00046076, CALSI_Maker00046275, CALSI_Maker00046277, CALSI_Maker00046317, CALSI_Maker00047624, CALSI_Maker00048085, CALSI_Maker00048153, CALSI_Maker00048934, CALSI_Maker00049343

Multi-process regulation > phosphatidylinositol and inositol phosphate system (109):
CALSI_Maker00000574 CALSI_Maker00000906 CALSI_Maker00001088 CALSI_Maker00001217 CALSI_Maker00001929 CALSI_Maker00002019 CALSI_Maker00002606 CALSI_Maker00003455 CALSI_Maker00004121 CALSI_Maker00004376 CALSI_Maker00004757 CALSI_Maker00005064 CALSI_Maker00005343 CALSI_Maker00005560 CALSI_Maker00005561 CALSI_Maker00005565 CALSI_Maker00005677 CALSI_Maker00007761 CALSI_Maker00008674 CALSI_Maker00008951 CALSI_Maker00011150 CALSI_Maker00011679 CALSI_Maker00011892 CALSI_Maker00011973 CALSI_Maker00012763
CALSI_Maker00013176 CALSI_Maker00013602 CALSI_Maker00014013 CALSI_Maker00014962 CALSI_Maker00015178 CALSI_Maker00015318 CALSI_Maker00016059 CALSI_Maker00016097 CALSI_Maker00016636 CALSI_Maker00017088 CALSI_Maker00018349 CALSI_Maker00019002 CALSI_Maker00020691 CALSI_Maker00021586 CALSI_Maker00022629 CALSI_Maker00023322 CALSI_Maker00023524 CALSI_Maker00023913 CALSI_Maker00024516 CALSI_Maker00024704 CALSI_Maker00025632 CALSI_Maker00025689 CALSI_Maker00026839 CALSI_Maker00027209 CALSI_Maker00027248
CALSI_Maker00027391 CALSI_Maker00028475 CALSI_Maker00028947 CALSI_Maker00029081 CALSI_Maker00029219 CALSI_Maker00029226 CALSI_Maker00029241 CALSI_Maker00029791 CALSI_Maker00030105 CALSI_Maker00030116 CALSI_Maker00030783 CALSI_Maker00030784 CALSI_Maker00031150 CALSI_Maker00031163 CALSI_Maker00031302 CALSI_Maker00031777 CALSI_Maker00031778 CALSI_Maker00032333 CALSI_Maker00032502 CALSI_Maker00032731 CALSI_Maker00032932 CALSI_Maker00032955 CALSI_Maker00033586 CALSI_Maker00033714 CALSI_Maker00034471
CALSI_Maker00034624 CALSI_Maker00035082 CALSI_Maker00036203 CALSI_Maker00036288 CALSI_Maker00036822 CALSI_Maker00037361 CALSI_Maker00037575 CALSI_Maker00037578 CALSI_Maker00038083 CALSI_Maker00038187 CALSI_Maker00039374 CALSI_Maker00039622 CALSI_Maker00039859 CALSI_Maker00040007 CALSI_Maker00040041 CALSI_Maker00040552 CALSI_Maker00040586 CALSI_Maker00040694 CALSI_Maker00040913 CALSI_Maker00042412 CALSI_Maker00042504 CALSI_Maker00042783 CALSI_Maker00042790 CALSI_Maker00042835 CALSI_Maker00043071
CALSI_Maker00044877 CALSI_Maker00045261 CALSI_Maker00046080 CALSI_Maker00046791 CALSI_Maker00046902 CALSI_Maker00047388 CALSI_Maker00048218 CALSI_Maker00049200 CALSI_Maker00049876

Multi-process regulation > pyrophosphate homeostasis (20):
CALSI_Maker00001501, CALSI_Maker00006260, CALSI_Maker00006710, CALSI_Maker00007009, CALSI_Maker00015236, CALSI_Maker00016825, CALSI_Maker00017644, CALSI_Maker00018588, CALSI_Maker00019247, CALSI_Maker00023350, CALSI_Maker00025785, CALSI_Maker00026997, CALSI_Maker00028384, CALSI_Maker00028978, CALSI_Maker00033900, CALSI_Maker00039377, CALSI_Maker00041180, CALSI_Maker00041650, CALSI_Maker00049092, CALSI_Maker00050390

Multi-process regulation > calcium-dependent signalling (155):
CALSI_Maker00042631, CALSI_Maker00038272, CALSI_Maker00001925, CALSI_Maker00020185, CALSI_Maker00029850, CALSI_Maker00040228, CALSI_Maker00027666, CALSI_Maker00036744, CALSI_Maker00017265, CALSI_Maker00029417, CALSI_Maker00045404, CALSI_Maker00033124, CALSI_Maker00022215, CALSI_Maker00011024, CALSI_Maker00038479, CALSI_Maker00041768, CALSI_Maker00025374, CALSI_Maker00050043, CALSI_Maker00050890, CALSI_Maker00043919, CALSI_Maker00012545, CALSI_Maker00021990, CALSI_Maker00037824, CALSI_Maker00027204, CALSI_Maker00004615,
CALSI_Maker00000862, CALSI_Maker00037151, CALSI_Maker00012471, CALSI_Maker00031808, CALSI_Maker00033492, CALSI_Maker00001025, CALSI_Maker00037132, CALSI_Maker00042613, CALSI_Maker00043717, CALSI_Maker00014353, CALSI_Maker00020439, CALSI_Maker00051082, CALSI_Maker00027224, CALSI_Maker00031370, CALSI_Maker00042908, CALSI_Maker00041242, CALSI_Maker00042601, CALSI_Maker00009688, CALSI_Maker00037828, CALSI_Maker00014677, CALSI_Maker00031915, CALSI_Maker00016822, CALSI_Maker00023442, CALSI_Maker00015950, CALSI_Maker00010665,
CALSI_Maker00040948, CALSI_Maker00021283, CALSI_Maker00033004, CALSI_Maker00011932, CALSI_Maker00046929, CALSI_Maker00013591, CALSI_Maker00027199, CALSI_Maker00042014, CALSI_Maker00048860, CALSI_Maker00008562, CALSI_Maker00000863, CALSI_Maker00030512, CALSI_Maker00012308, CALSI_Maker00042343, CALSI_Maker00032292, CALSI_Maker00042825, CALSI_Maker00025543, CALSI_Maker00022004, CALSI_Maker00023976, CALSI_Maker00046979, CALSI_Maker00029280, CALSI_Maker00040251, CALSI_Maker00048649, CALSI_Maker00008964, CALSI_Maker00039742,
CALSI_Maker00037257, CALSI_Maker00037826, CALSI_Maker00050436, CALSI_Maker00020549, CALSI_Maker00024242, CALSI_Maker00004993, CALSI_Maker00034018, CALSI_Maker00000855, CALSI_Maker00030231, CALSI_Maker00036149, CALSI_Maker00047902, CALSI_Maker00008887, CALSI_Maker00002444, CALSI_Maker00027232, CALSI_Maker00036016, CALSI_Maker00039056, CALSI_Maker00030570, CALSI_Maker00028973, CALSI_Maker00005869, CALSI_Maker00019047, CALSI_Maker00040344, CALSI_Maker00000332, CALSI_Maker00017369, CALSI_Maker00002564, CALSI_Maker00009684,
CALSI_Maker00012772, CALSI_Maker00025321, CALSI_Maker00011517, CALSI_Maker00015417, CALSI_Maker00038095, CALSI_Maker00003103, CALSI_Maker00011031, CALSI_Maker00032309, CALSI_Maker00014669, CALSI_Maker00015179, CALSI_Maker00040013, CALSI_Maker00014622, CALSI_Maker00043880, CALSI_Maker00014656, CALSI_Maker00001866, CALSI_Maker00023441, CALSI_Maker00050617, CALSI_Maker00020041, CALSI_Maker00043906, CALSI_Maker00038786, CALSI_Maker00016628, CALSI_Maker00009600, CALSI_Maker00045491, CALSI_Maker00001924, CALSI_Maker00022390,
CALSI_Maker00002447, CALSI_Maker00016502, CALSI_Maker00037272, CALSI_Maker00019334, CALSI_Maker00035268, CALSI_Maker00043501, CALSI_Maker00038164, CALSI_Maker00034695, CALSI_Maker00026050, CALSI_Maker00039630, CALSI_Maker00010331, CALSI_Maker00020006, CALSI_Maker00002449, CALSI_Maker00002675, CALSI_Maker00008570, CALSI_Maker00031553, CALSI_Maker00047599, CALSI_Maker00026868, CALSI_Maker00028448, CALSI_Maker00018173, CALSI_Maker00000900, CALSI_Maker00031792, CALSI_Maker00015431, CALSI_Maker00035000, CALSI_Maker00043593,
CALSI_Maker00027228, CALSI_Maker00050651, CALSI_Maker00010850, CALSI_Maker00044404, CALSI_Maker00048415

Multi-process regulation > PEB protein-dependent signalling (16):
CALSI_Maker00000786, CALSI_Maker00002362, CALSI_Maker00006332, CALSI_Maker00006551, CALSI_Maker00006585, CALSI_Maker00006603, CALSI_Maker00009369, CALSI_Maker00017387, CALSI_Maker00024549, CALSI_Maker00027579, CALSI_Maker00028419, CALSI_Maker00031767, CALSI_Maker00036876, CALSI_Maker00037198, CALSI_Maker00042926, CALSI_Maker00048754

Multi-process regulation > G-protein-dependent signalling (18):
CALSI_Maker00031855, CALSI_Maker00013057, CALSI_Maker00049462, CALSI_Maker00025168, CALSI_Maker00041800, CALSI_Maker00006063, CALSI_Maker00034785, CALSI_Maker00019420, CALSI_Maker00008597, CALSI_Maker00037969, CALSI_Maker00035259, CALSI_Maker00025163, CALSI_Maker00020259, CALSI_Maker00028214, CALSI_Maker00016974, CALSI_Maker00011639, CALSI_Maker00019423, CALSI_Maker00000361
